EMBL GEMs Simkania negevensis Z: Purine and Pyrimidine Biosynthesis
Organism: Simkania negevensis Z
10 reactions and 5 genes.
The model file names no subsystems; reactions are grouped by the subsystem or pathway that their identifiers have in BiGG, VMH, KEGG or MetaCyc, so a group may be only a fragment of its pathway.

1. Adenylosuccinate synthase, EC 6.3.4.4
   L-Aspartate + GTP + IMP => N6-(1,2-Dicarboxyethyl)-AMP + GDP + 2 H+ + Phosphate  (cytosol)
   Genes: WP_013944520.1

2. Adenylsuccinate lyase, EC 4.3.2.2
   N6-(1,2-Dicarboxyethyl)-AMP <=> AMP + Fumarate  (cytosol)
   Genes: WP_013942394.1

3. Adenylosuccinate lyase, EC 4.3.2.2
   (S)-2-[5-Amino-1-(5-phospho-D-ribosyl)imidazole-4-carboxamido]succinate <=> 5-Amino-1-(5-Phospho-D-ribosyl)imidazole-4-carboxamide + Fumarate  (cytosol)
   Genes: WP_013942394.1

4. Aminoimidazole riboside kinase
   ATP + Aminoimidazole-riboside => ADP + 5-amino-1-(5-phospho-D-ribosyl)imidazole + H+  (cytosol)

5. CTP synthase (glutamine), EC 6.3.4.2
   ATP + L-Glutamine + H2O + UTP => ADP + CTP + L-Glutamate + 2 H+ + Phosphate  (cytosol)
   Genes: WP_041418806.1

6. IMP cyclohydrolase, EC 3.5.4.10
   H2O + IMP <=> 5-Formamido-1-(5-phospho-D-ribosyl)imidazole-4-carboxamide  (cytosol)

7. IMP dehydrogenase, EC 1.1.1.205
   H2O + IMP + NAD+ => H+ + NADH + Xanthosine 5'-phosphate  (cytosol)
   Genes: WP_013943574.1

8. GMP synthase, EC 6.3.5.2
   ATP + Ammonium + Xanthosine 5'-phosphate => AMP + GMP + 2 H+ + Diphosphate  (cytosol)

9. Guanylate kinase  GMPdATP, EC 2.7.4.8
   DATP + GMP <=> DADP + GDP  (cytosol)
   Genes: WP_013943109.1

10. Phosphoribosylaminoimidazolesuccinocarboxamide synthase, EC 6.3.2.6
   5-amino-1-(5-phospho-D-ribosyl)imidazole-4-carboxylate + L-Aspartate + ATP => (S)-2-[5-Amino-1-(5-phospho-D-ribosyl)imidazole-4-carboxamido]succinate + ADP + H+ + Phosphate  (cytosol)

Genes: WP_013942394.1, WP_013944520.1, WP_041418806.1, WP_013943109.1, WP_013943574.1